DNA replication in Serendipita indica DSM 11827

Class: Genetic information processing. Proteins placed by automatic annotation (unreviewed entries).

Member: ribonucleoside-diphosphate reductase (EC 1.17.4.1). Genes: PIIN_08638 (G4TTP4)
  a 2'-deoxyribonucleoside 5'-diphosphate + [thioredoxin]-disulfide + H2O = a ribonucleoside 5'-diphosphate + [thioredoxin]-dithiol [RHEA:23252]
